A KEGG organism pathway
Organism: Marinibacterium anthonyi (Prokaryotes > Bacteria > Alphaproteobacteria > Marinibacterium)
The steps and any description are KEGG's general ones. This genome's genes are matched to them by orthology.

## Reaction sequence 1
(1) Acetyl-[acyl-carrier protein] + Malonyl-[acyl-carrier protein] => Acetoacetyl-[acp]. Acetyl-[acyl-carrier protein] + Malonyl-[acyl-carrier protein] <=> Acetoacetyl-[acp] + CO2 + Acyl-carrier protein (R04355, EC 2.3.1.179, 2.3.1.41). Catalysed by 3-oxoacyl-[acyl-carrier-protein] synthase I: fabB (LA6_000799); 3-oxoacyl-[acyl-carrier-protein] synthase II: fabF_1 (LA6_001972).
(2) Acetoacetyl-[acp] <=> (3R)-3-Hydroxybutanoyl-[acyl-carrier protein]. (3R)-3-Hydroxybutanoyl-[acyl-carrier protein] + NADP+ <=> Acetoacetyl-[acp] + NADPH + H+ (R04533, EC 1.1.1.100). Catalysed by 3-oxoacyl-[acyl-carrier protein] reductase: ped_1 (LA6_000120), fabG_6 (LA6_001308), fabG_7 (LA6_001467), fabG_8 (LA6_001662), fabG_9 (LA6_001685), tsaC1_1 (LA6_001812), fabG_10 (LA6_001858), fabG_11 (LA6_001968), fabG_17 (LA6_003097), fabG_18 (LA6_003104), fabG_20 (LA6_003524), tsaC1_2 (LA6_005245), ycdF_2 (LA6_005735), fabG_25 (LA6_005766).
(3) (3R)-3-Hydroxybutanoyl-[acyl-carrier protein] <=> But-2-enoyl-[acyl-carrier protein]. (3R)-3-Hydroxybutanoyl-[acyl-carrier protein] <=> But-2-enoyl-[acyl-carrier protein] + H2O (R04428, EC 4.2.1.59). Catalysed by 3-hydroxyacyl-[acyl-carrier protein] dehydratase / trans-2-decenoyl-[acyl-carrier protein] isomerase: fabA (LA6_000800); 3-hydroxyacyl-[acyl-carrier-protein] dehydratase: fabZ (LA6_002833).
(4) But-2-enoyl-[acyl-carrier protein] <=> Butyryl-[acp]. Butyryl-[acp] + NAD+ <=> But-2-enoyl-[acyl-carrier protein] + NADH + H+ (R04429, EC 1.3.1.9). Catalysed by enoyl-[acyl-carrier protein] reductase I: fabI_1 (LA6_000798), fabI_2 (LA6_002070), fabI_3 (LA6_004282); enoyl-[acyl-carrier protein] reductase II: LA6_005327. Alternatively: Butyryl-[acp] + NADP+ <=> But-2-enoyl-[acyl-carrier protein] + NADPH + H+ (R04430, EC 1.3.1.10). Catalysed by enoyl-[acyl-carrier protein] reductase I: fabI_1, fabI_2, fabI_3.
(5) Butyryl-[acp] + Malonyl-[acyl-carrier protein] => 3-Oxohexanoyl-[acp]. Butyryl-[acp] + Malonyl-[acyl-carrier protein] <=> 3-Oxohexanoyl-[acp] + CO2 + Acyl-carrier protein (R04952, EC 2.3.1.179, 2.3.1.41). Catalysed by 3-oxoacyl-[acyl-carrier-protein] synthase I: fabB; 3-oxoacyl-[acyl-carrier-protein] synthase II: fabF_1.
(6) 3-Oxohexanoyl-[acp] <=> (3R)-3-Hydroxyhexanoyl-[acyl-carrier protein]. (3R)-3-Hydroxyhexanoyl-[acyl-carrier protein] + NADP+ <=> 3-Oxohexanoyl-[acp] + NADPH + H+ (R04953, EC 1.1.1.100). Catalysed by 3-oxoacyl-[acyl-carrier protein] reductase: ped_1, fabG_6, fabG_7, fabG_8, fabG_9, tsaC1_1, fabG_10, fabG_11, fabG_17, fabG_18, fabG_20, tsaC1_2, ycdF_2, fabG_25.
(7) (3R)-3-Hydroxyhexanoyl-[acyl-carrier protein] <=> trans-Hex-2-enoyl-[acp]. (3R)-3-Hydroxyhexanoyl-[acyl-carrier protein] <=> trans-Hex-2-enoyl-[acp] + H2O (R04954, EC 4.2.1.59). Catalysed by 3-hydroxyacyl-[acyl-carrier protein] dehydratase / trans-2-decenoyl-[acyl-carrier protein] isomerase: fabA; 3-hydroxyacyl-[acyl-carrier-protein] dehydratase: fabZ.
(8) trans-Hex-2-enoyl-[acp] <=> Hexanoyl-[acp]. Hexanoyl-[acp] + NAD+ <=> trans-Hex-2-enoyl-[acp] + NADH + H+ (R04955, EC 1.3.1.9). Catalysed by enoyl-[acyl-carrier protein] reductase I: fabI_1, fabI_2, fabI_3; enoyl-[acyl-carrier protein] reductase II: LA6_005327. Alternatively: Hexanoyl-[acp] + NADP+ <=> trans-Hex-2-enoyl-[acp] + NADPH + H+ (R04956, EC 1.3.1.10). Catalysed by enoyl-[acyl-carrier protein] reductase I: fabI_1, fabI_2, fabI_3.
(9) Hexanoyl-[acp] + Malonyl-[acyl-carrier protein] => 3-Oxooctanoyl-[acp]. Hexanoyl-[acp] + Malonyl-[acyl-carrier protein] <=> 3-Oxooctanoyl-[acp] + CO2 + Acyl-carrier protein (R04957, EC 2.3.1.179, 2.3.1.41). Catalysed by 3-oxoacyl-[acyl-carrier-protein] synthase I: fabB; 3-oxoacyl-[acyl-carrier-protein] synthase II: fabF_1.
(10) 3-Oxooctanoyl-[acp] <=> (3R)-3-Hydroxyoctanoyl-[acyl-carrier protein]. (3R)-3-Hydroxyoctanoyl-[acyl-carrier protein] + NADP+ <=> 3-Oxooctanoyl-[acp] + NADPH + H+ (R04536, EC 1.1.1.100). Catalysed by 3-oxoacyl-[acyl-carrier protein] reductase: ped_1, fabG_6, fabG_7, fabG_8, fabG_9, tsaC1_1, fabG_10, fabG_11, fabG_17, fabG_18, fabG_20, tsaC1_2, ycdF_2, fabG_25.
(11) (3R)-3-Hydroxyoctanoyl-[acyl-carrier protein] <=> trans-Oct-2-enoyl-[acp]. (3R)-3-Hydroxyoctanoyl-[acyl-carrier protein] <=> trans-Oct-2-enoyl-[acp] + H2O (R04537, EC 4.2.1.59). Catalysed by 3-hydroxyacyl-[acyl-carrier protein] dehydratase / trans-2-decenoyl-[acyl-carrier protein] isomerase: fabA; 3-hydroxyacyl-[acyl-carrier-protein] dehydratase: fabZ.
(12) trans-Oct-2-enoyl-[acp] <=> Octanoyl-[acp]. Octanoyl-[acp] + NAD+ <=> trans-Oct-2-enoyl-[acp] + NADH + H+ (R04958, EC 1.3.1.9). Catalysed by enoyl-[acyl-carrier protein] reductase I: fabI_1, fabI_2, fabI_3; enoyl-[acyl-carrier protein] reductase II: LA6_005327. Alternatively: Octanoyl-[acp] + NADP+ <=> trans-Oct-2-enoyl-[acp] + NADPH + H+ (R04959, EC 1.3.1.10). Catalysed by enoyl-[acyl-carrier protein] reductase I: fabI_1, fabI_2, fabI_3.
(13) Octanoyl-[acp] + Malonyl-[acyl-carrier protein] => 3-Oxodecanoyl-[acp]. Octanoyl-[acp] + Malonyl-[acyl-carrier protein] <=> 3-Oxodecanoyl-[acp] + CO2 + Acyl-carrier protein (R04960, EC 2.3.1.179, 2.3.1.41). Catalysed by 3-oxoacyl-[acyl-carrier-protein] synthase I: fabB; 3-oxoacyl-[acyl-carrier-protein] synthase II: fabF_1.
(14) 3-Oxodecanoyl-[acp] <=> (3R)-3-Hydroxydecanoyl-[acyl-carrier protein]. (3R)-3-Hydroxydecanoyl-[acyl-carrier protein] + NADP+ <=> 3-Oxodecanoyl-[acp] + NADPH (R04534, EC 1.1.1.100). Catalysed by 3-oxoacyl-[acyl-carrier protein] reductase: ped_1, fabG_6, fabG_7, fabG_8, fabG_9, tsaC1_1, fabG_10, fabG_11, fabG_17, fabG_18, fabG_20, tsaC1_2, ycdF_2, fabG_25.
(15) (3R)-3-Hydroxydecanoyl-[acyl-carrier protein] <=> trans-Dec-2-enoyl-[acp]. (3R)-3-Hydroxydecanoyl-[acyl-carrier protein] <=> trans-Dec-2-enoyl-[acp] + H2O (R04535, EC 4.2.1.59). Catalysed by 3-hydroxyacyl-[acyl-carrier protein] dehydratase / trans-2-decenoyl-[acyl-carrier protein] isomerase: fabA; 3-hydroxyacyl-[acyl-carrier-protein] dehydratase: fabZ.
(16) trans-Dec-2-enoyl-[acp] <=> Decanoyl-[acp]. Decanoyl-[acp] + NAD+ <=> trans-Dec-2-enoyl-[acp] + NADH + H+ (R04961, EC 1.3.1.9). Catalysed by enoyl-[acyl-carrier protein] reductase I: fabI_1, fabI_2, fabI_3; enoyl-[acyl-carrier protein] reductase II: LA6_005327. Alternatively: Decanoyl-[acp] + NADP+ <=> trans-Dec-2-enoyl-[acp] + NADPH + H+ (R04962, EC 1.3.1.10). Catalysed by enoyl-[acyl-carrier protein] reductase I: fabI_1, fabI_2, fabI_3.
(17) Decanoyl-[acp] + Malonyl-[acyl-carrier protein] => 3-Oxododecanoyl-[acp]. Decanoyl-[acp] + Malonyl-[acyl-carrier protein] <=> 3-Oxododecanoyl-[acp] + CO2 + Acyl-carrier protein (R04963, EC 2.3.1.179, 2.3.1.41). Catalysed by 3-oxoacyl-[acyl-carrier-protein] synthase I: fabB; 3-oxoacyl-[acyl-carrier-protein] synthase II: fabF_1.
(18) 3-Oxododecanoyl-[acp] <=> (3R)-3-Hydroxydodecanoyl-[acyl-carrier protein]. (3R)-3-Hydroxydodecanoyl-[acyl-carrier protein] + NADP+ <=> 3-Oxododecanoyl-[acp] + NADPH + H+ (R04964, EC 1.1.1.100). Catalysed by 3-oxoacyl-[acyl-carrier protein] reductase: ped_1, fabG_6, fabG_7, fabG_8, fabG_9, tsaC1_1, fabG_10, fabG_11, fabG_17, fabG_18, fabG_20, tsaC1_2, ycdF_2, fabG_25.
(19) (3R)-3-Hydroxydodecanoyl-[acyl-carrier protein] <=> trans-Dodec-2-enoyl-[acp]. (3R)-3-Hydroxydodecanoyl-[acyl-carrier protein] <=> trans-Dodec-2-enoyl-[acp] + H2O (R04965, EC 4.2.1.59). Catalysed by 3-hydroxyacyl-[acyl-carrier protein] dehydratase / trans-2-decenoyl-[acyl-carrier protein] isomerase: fabA; 3-hydroxyacyl-[acyl-carrier-protein] dehydratase: fabZ.
(20) trans-Dodec-2-enoyl-[acp] <=> Dodecanoyl-[acyl-carrier protein]. Dodecanoyl-[acyl-carrier protein] + NAD+ <=> trans-Dodec-2-enoyl-[acp] + NADH + H+ (R04724, EC 1.3.1.9). Catalysed by enoyl-[acyl-carrier protein] reductase I: fabI_1, fabI_2, fabI_3; enoyl-[acyl-carrier protein] reductase II: LA6_005327. Alternatively: Dodecanoyl-[acyl-carrier protein] + NADP+ <=> trans-Dodec-2-enoyl-[acp] + NADPH + H+ (R04725, EC 1.3.1.10). Catalysed by enoyl-[acyl-carrier protein] reductase I: fabI_1, fabI_2, fabI_3.
(21) Dodecanoyl-[acyl-carrier protein] + Malonyl-[acyl-carrier protein] => 3-Oxotetradecanoyl-[acp]. Dodecanoyl-[acyl-carrier protein] + Malonyl-[acyl-carrier protein] <=> 3-Oxotetradecanoyl-[acp] + CO2 + Acyl-carrier protein (R04726, EC 2.3.1.179, 2.3.1.41). Catalysed by 3-oxoacyl-[acyl-carrier-protein] synthase I: fabB; 3-oxoacyl-[acyl-carrier-protein] synthase II: fabF_1.
(22) 3-Oxotetradecanoyl-[acp] <=> (3R)-3-Hydroxytetradecanoyl-[acyl-carrier protein]. (3R)-3-Hydroxytetradecanoyl-[acyl-carrier protein] + NADP+ <=> 3-Oxotetradecanoyl-[acp] + NADPH + H+ (R04566, EC 1.1.1.100). Catalysed by 3-oxoacyl-[acyl-carrier protein] reductase: ped_1, fabG_6, fabG_7, fabG_8, fabG_9, tsaC1_1, fabG_10, fabG_11, fabG_17, fabG_18, fabG_20, tsaC1_2, ycdF_2, fabG_25.
(23) (3R)-3-Hydroxytetradecanoyl-[acyl-carrier protein] <=> trans-Tetradec-2-enoyl-[acp]. (3R)-3-Hydroxytetradecanoyl-[acyl-carrier protein] <=> trans-Tetradec-2-enoyl-[acp] + H2O (R04568, EC 4.2.1.59). Catalysed by 3-hydroxyacyl-[acyl-carrier protein] dehydratase / trans-2-decenoyl-[acyl-carrier protein] isomerase: fabA; 3-hydroxyacyl-[acyl-carrier-protein] dehydratase: fabZ.
(24) trans-Tetradec-2-enoyl-[acp] <=> Tetradecanoyl-[acp]. Tetradecanoyl-[acp] + NAD+ <=> trans-Tetradec-2-enoyl-[acp] + NADH + H+ (R04966, EC 1.3.1.9). Catalysed by enoyl-[acyl-carrier protein] reductase I: fabI_1, fabI_2, fabI_3; enoyl-[acyl-carrier protein] reductase II: LA6_005327. Alternatively: Tetradecanoyl-[acp] + NADP+ <=> trans-Tetradec-2-enoyl-[acp] + NADPH + H+ (R04967, EC 1.3.1.10). Catalysed by enoyl-[acyl-carrier protein] reductase I: fabI_1, fabI_2, fabI_3.
(25) Tetradecanoyl-[acp] + Malonyl-[acyl-carrier protein] => 3-Oxohexadecanoyl-[acp]. Tetradecanoyl-[acp] + Malonyl-[acyl-carrier protein] <=> 3-Oxohexadecanoyl-[acp] + CO2 + Acyl-carrier protein (R04968, EC 2.3.1.179, 2.3.1.41). Catalysed by 3-oxoacyl-[acyl-carrier-protein] synthase I: fabB; 3-oxoacyl-[acyl-carrier-protein] synthase II: fabF_1.
(26) 3-Oxohexadecanoyl-[acp] <=> (3R)-3-Hydroxypalmitoyl-[acyl-carrier protein]. (3R)-3-Hydroxypalmitoyl-[acyl-carrier protein] + NADP+ <=> 3-Oxohexadecanoyl-[acp] + NADPH + H+ (R04543, EC 1.1.1.100). Catalysed by 3-oxoacyl-[acyl-carrier protein] reductase: ped_1, fabG_6, fabG_7, fabG_8, fabG_9, tsaC1_1, fabG_10, fabG_11, fabG_17, fabG_18, fabG_20, tsaC1_2, ycdF_2, fabG_25.
(27) (3R)-3-Hydroxypalmitoyl-[acyl-carrier protein] <=> trans-Hexadec-2-enoyl-[acp]. (3R)-3-Hydroxypalmitoyl-[acyl-carrier protein] <=> trans-Hexadec-2-enoyl-[acp] + H2O (R04544, EC 4.2.1.59). Catalysed by 3-hydroxyacyl-[acyl-carrier protein] dehydratase / trans-2-decenoyl-[acyl-carrier protein] isomerase: fabA; 3-hydroxyacyl-[acyl-carrier-protein] dehydratase: fabZ.
(28) trans-Hexadec-2-enoyl-[acp] <=> Hexadecanoyl-[acp]. Hexadecanoyl-[acp] + NAD+ <=> trans-Hexadec-2-enoyl-[acp] + NADH + H+ (R04969, EC 1.3.1.9). Catalysed by enoyl-[acyl-carrier protein] reductase I: fabI_1, fabI_2, fabI_3; enoyl-[acyl-carrier protein] reductase II: LA6_005327. Alternatively: Hexadecanoyl-[acp] + NADP+ <=> trans-Hexadec-2-enoyl-[acp] + NADPH + H+ (R04970, EC 1.3.1.10). Catalysed by enoyl-[acyl-carrier protein] reductase I: fabI_1, fabI_2, fabI_3.

## Reaction sequence 2 (genes listed for only part of it)
(1) Acetyl-CoA <=> Malonyl-CoA. ATP + Acetyl-CoA + HCO3- <=> ADP + Orthophosphate + Malonyl-CoA (R00742, EC 6.4.1.2). Catalysed by acetyl-CoA carboxylase, biotin carboxylase subunit: accC (LA6_002168); acetyl-CoA carboxylase carboxyl transferase subunit beta: accD (LA6_005276); acetyl-CoA carboxylase biotin carboxyl carrier protein: accB (LA6_002169).
(2) Malonyl-CoA => Malonyl-[acyl-carrier protein]. Malonyl-CoA + Acyl-carrier protein <=> CoA + Malonyl-[acyl-carrier protein] (R01626, EC 2.3.1.39). Catalysed by [acyl-carrier-protein] S-malonyltransferase: fabD (LA6_001967).
(3) From the substrate of step 1: Acetyl-CoA => Acetyl-[acyl-carrier protein]. Reaction R01624. No gene is listed for this step.
(4) Acetyl-[acyl-carrier protein] + Malonyl-[acyl-carrier protein] => Acetoacetyl-[acp]. Reaction R04355 (fabB, fabF_1), as in step 1 of reaction sequence 1.
- Alternative to steps 3-4: Acetyl-CoA + Malonyl-[acyl-carrier protein] => Acetoacetyl-[acp]. Acetyl-CoA + Malonyl-[acyl-carrier protein] <=> Acetoacetyl-[acp] + CoA + CO2 (R10707, EC 2.3.1.180). Catalysed by 3-oxoacyl-[acyl-carrier-protein] synthase III: fabH (LA6_003372).

## Further reactions
- Hexadecanoic acid => Palmitoyl-CoA. ATP + Hexadecanoic acid + CoA <=> AMP + Palmitoyl-CoA + Diphosphate (R01280, EC 6.2.1.3). Catalysed by long-chain-fatty-acid---CoA ligase: lcfB_2 (LA6_001251), LA6_004779.
- Acyl-[acyl-carrier protein] + Malonyl-[acyl-carrier protein] => 3-Oxoacyl-[acyl-carrier protein]. Acyl-[acyl-carrier protein] + Malonyl-[acyl-carrier protein] <=> 3-Oxoacyl-[acyl-carrier protein] + CO2 + Acyl-carrier protein (R02768, EC 2.3.1.179, 2.3.1.41). Catalysed by 3-oxoacyl-[acyl-carrier-protein] synthase I: fabB; 3-oxoacyl-[acyl-carrier-protein] synthase II: fabF_1.
- 3-Oxoacyl-[acyl-carrier protein] <=> (3R)-3-Hydroxyacyl-[acyl-carrier protein]. (3R)-3-Hydroxyacyl-[acyl-carrier protein] + NADP+ <=> 3-Oxoacyl-[acyl-carrier protein] + NADPH + H+ (R02767, EC 1.1.1.100). Catalysed by 3-oxoacyl-[acyl-carrier protein] reductase: ped_1, fabG_6, fabG_7, fabG_8, fabG_9, tsaC1_1, fabG_10, fabG_11, fabG_17, fabG_18, fabG_20, tsaC1_2, ycdF_2, fabG_25.
- (3R)-3-Hydroxyacyl-[acyl-carrier protein] <=> trans-2,3-Dehydroacyl-[acyl-carrier protein]. (3R)-3-Hydroxyacyl-[acyl-carrier protein] <=> trans-2,3-Dehydroacyl-[acyl-carrier protein] + H2O (R10208, EC 4.2.1.59). Catalysed by 3-hydroxyacyl-[acyl-carrier protein] dehydratase / trans-2-decenoyl-[acyl-carrier protein] isomerase: fabA; 3-hydroxyacyl-[acyl-carrier-protein] dehydratase: fabZ.
- trans-2,3-Dehydroacyl-[acyl-carrier protein] <=> Acyl-[acyl-carrier protein]. Acyl-[acyl-carrier protein] + NAD+ <=> trans-2,3-Dehydroacyl-[acyl-carrier protein] + NADH + H+ (R01403, EC 1.3.1.9). Catalysed by enoyl-[acyl-carrier protein] reductase I: fabI_1, fabI_2, fabI_3; enoyl-[acyl-carrier protein] reductase II: LA6_005327.
- trans-2,3-Dehydroacyl-[acyl-carrier protein] <=> Acyl-[acyl-carrier protein]. Acyl-[acyl-carrier protein] + NADP+ <=> trans-2,3-Dehydroacyl-[acyl-carrier protein] + NADPH + H+ (R01404, EC 1.3.1.10). Catalysed by enoyl-[acyl-carrier protein] reductase I: fabI_1, fabI_2, fabI_3.
- Hexadecanoyl-[acp] + Malonyl-[acyl-carrier protein] => 3-Oxostearoyl-[acp]. Hexadecanoyl-[acp] + Malonyl-[acyl-carrier protein] <=> 3-Oxostearoyl-[acp] + Acyl-carrier protein + CO2 (R07762, EC 2.3.1.179, 2.3.1.41). Catalysed by 3-oxoacyl-[acyl-carrier-protein] synthase I: fabB; 3-oxoacyl-[acyl-carrier-protein] synthase II: fabF_1.
- 3-Oxostearoyl-[acp] <=> (3R)-3-Hydroxyoctadecanoyl-[acyl-carrier protein]. 3-Oxostearoyl-[acp] + NADPH + H+ <=> (3R)-3-Hydroxyoctadecanoyl-[acyl-carrier protein] + NADP+ (R07763, EC 1.1.1.100). Catalysed by 3-oxoacyl-[acyl-carrier protein] reductase: ped_1, fabG_6, fabG_7, fabG_8, fabG_9, tsaC1_1, fabG_10, fabG_11, fabG_17, fabG_18, fabG_20, tsaC1_2, ycdF_2, fabG_25.
- (3R)-3-Hydroxyoctadecanoyl-[acyl-carrier protein] <=> (2E)-Octadecenoyl-[acp]. (3R)-3-Hydroxyoctadecanoyl-[acyl-carrier protein] <=> (2E)-Octadecenoyl-[acp] + H2O (R07764, EC 2.3.1.-, 4.2.1.-). Catalysed by 3-hydroxyacyl-[acyl-carrier-protein] dehydratase: fabZ.
- (2E)-Octadecenoyl-[acp] <=> Octadecanoyl-[acyl-carrier protein]. (2E)-Octadecenoyl-[acp] + NADH + H+ <=> Octadecanoyl-[acyl-carrier protein] + NAD+ (R07765, EC 1.3.1.9). Catalysed by enoyl-[acyl-carrier protein] reductase I: fabI_1, fabI_2, fabI_3; enoyl-[acyl-carrier protein] reductase II: LA6_005327.
- trans-Dec-2-enoyl-[acp] <=> cis-Dec-3-enoyl-[acp] (R07639, EC 5.3.3.14). Catalysed by 3-hydroxyacyl-[acyl-carrier protein] dehydratase / trans-2-decenoyl-[acyl-carrier protein] isomerase: fabA.
- Long-chain fatty acid => Long-chain acyl-CoA. ATP + Long-chain fatty acid + CoA <=> AMP + Diphosphate + Long-chain acyl-CoA (R00390, EC 6.2.1.3). Catalysed by long-chain-fatty-acid---CoA ligase: lcfB_2, LA6_004779.

The pathway described above: Fatty acid biosynthesis - Marinibacterium anthonyi
KEGG pathway manh00061
Class: Metabolism > Lipid metabolism

## Modules complete in this genome
- beta-Oxidation, acyl-CoA synthesis (M00086)
- Fatty acid biosynthesis, elongation (M00083)
